# External stimuli response > pathogen > defense mechanisms > WRKY33-dependent plant immunity

Organism: Chenopodium quinoa
Source: MapMan bin assignment (MapMan store resource 546)

External stimuli response > pathogen > defense mechanisms > WRKY33-dependent plant immunity > transcription factor (WRKY33) (4):
- aur62006298-ra
- aur62009710-ra
- aur62026343-ra
- aur62036235-ra

External stimuli response > pathogen > defense mechanisms > WRKY33-dependent plant immunity > WRKY33-activating protein (SIB) (7):
- aur62030317-ra
- aur62031748-ra
- aur62044059-ra
- aur62043733-ra
- aur62018028-ra
- aur62032633-ra
- aur62026884-ra

Identifier: 26.9.3.3
Parent bin: External stimuli response > pathogen > defense mechanisms
Child terms with annotated genes: External stimuli response > pathogen > defense mechanisms > WRKY33-dependent plant immunity > transcription factor (WRKY33) (4); External stimuli response > pathogen > defense mechanisms > WRKY33-dependent plant immunity > WRKY33-activating protein (SIB) (7)
